Ligand: NFASC
Organism: Canis lupus familiaris

Receptors in cell-cell communication lists:
1. CNTNAP1: listed by ConnectomeDB2025; inferred from the human pair; PMID 31501903
2. NRCAM: listed by ConnectomeDB2025; inferred from the human pair; PMID 8922386, 9321706